Organism: Mus musculus (translated from human by orthology)
Evidence: text mining, prediction, high-throughput screens or automatic expansion of pathway diagrams; not curated as such by hand

Text-mined or predicted regulation:
- E2f4 (Transcription factor E2F4) regulates transcription of [this gene product] [HTRIdb, PAZAR, DoRothEA confidence D; PMID 17531812]
- Foxi3 induces transcription of [this gene product] [ExTRI; PMID 24156278]
- Transcription factors without a cited paper, each regulates transcription of [this gene product]: Brca1 [ENCODE-proximal]; Cebpa, E2f1, Ets1, Foxp1, Hnf4a, Stat1 [PAZAR, DoRothEA confidence D]; Ctcf [ENCODE-proximal, PAZAR, DoRothEA confidence D]; Zbtb33 [ENCODE-proximal, HOCOMOCO, JASPAR, ReMap, DoRothEA confidence C]

Target: Rpl26
Identifier: P61255
Protein name: Large ribosomal subunit protein uL24